# L484_001930 targets

Organism: Morus notabilis
Source: PlantRegMap
Method: promoter scan with the factor's binding motif, no further support

Genes with the motif in their promoter (313):
(3S%2C6E)-nerolidol, Beta-glucosidase, L484_000034, L484_000183, L484_000261, L484_000318, L484_000446, L484_000560, L484_000608, L484_000609, L484_000643, L484_000842, L484_000854, L484_001022, L484_001274, L484_001297, L484_001368, L484_001454, L484_001482, L484_001486, L484_001587, L484_001630, L484_001716, L484_001802, L484_001981,
L484_002002, L484_002078, L484_002159, L484_002554, L484_002568, L484_002571, L484_002575, L484_002631, L484_002705, L484_002754, L484_002904, L484_003077, L484_003260, L484_003381, L484_003391, L484_003436, L484_003594, L484_003709, L484_003788, L484_003907, L484_003943, L484_003952, L484_004147, L484_004197, L484_004344,
L484_004352, L484_004403, L484_004410, L484_004489, L484_004498, L484_004801, L484_004811, L484_004901, L484_004936, L484_005005, L484_005007, L484_005114, L484_005270, L484_005348, L484_005403, L484_005446, L484_005508, L484_005527, L484_005567, L484_005679, L484_005691, L484_005700, L484_005715, L484_005717, L484_005808,
L484_005860, L484_005962, L484_006008, L484_006071, L484_006096, L484_006157, L484_006204, L484_006219, L484_006332, L484_006524, L484_006798, L484_006887, L484_006948, L484_007116, L484_007258, L484_007346, L484_007497, L484_007680, L484_007817, L484_007819, L484_007820, L484_007821, L484_007849, L484_008010, L484_008095,
L484_008247, L484_008441, L484_008528, L484_008870, L484_008900, L484_008904, L484_008984, L484_009073, L484_009092, L484_009184, L484_009187, L484_009442, L484_009453, L484_009473, L484_009510, L484_009529, L484_009642, L484_009684, L484_009864, L484_009888, L484_009974, L484_010045, L484_010082, L484_010255, L484_010263,
L484_010510, L484_010648, L484_010662, L484_010674, L484_010953, L484_011173, L484_011272, L484_011323, L484_011478, L484_011616, L484_011630, L484_011654, L484_011659, L484_011775, L484_011779, L484_011802, L484_011866, L484_011886, L484_011961, L484_012013, L484_012025, L484_012145, L484_012446, L484_012495, L484_012559,
L484_012614, L484_012639, L484_012665, L484_012720, L484_012796, L484_012908, L484_013176, L484_013392, L484_013403, L484_013436, L484_013452, L484_013455, L484_013610, L484_013766, L484_013890, L484_013946, L484_014027, L484_014077, L484_014098, L484_014205, L484_014206, L484_014345, L484_014357, L484_014365, L484_014368,
L484_014523, L484_014669, L484_014825, L484_014938, L484_015085, L484_015225, L484_015251, L484_015409, L484_015531, L484_015676, L484_015690, L484_015891, L484_016291, L484_016353, L484_016357, L484_016374, L484_016429, L484_016436, L484_016473, L484_016788, L484_016807, L484_016850, L484_016911, L484_016925, L484_017074,
L484_017142, L484_017509, L484_017554, L484_017622, L484_017666, L484_017812, L484_017851, L484_017859, L484_017868, L484_018002, L484_018042, L484_018066, L484_018083, L484_018179, L484_018280, L484_018320, L484_018378, L484_018391, L484_018456, L484_018471, L484_018500, L484_018671, L484_018922, L484_018965, L484_018973,
L484_019064, L484_019293, L484_019298, L484_019345, L484_019356, L484_019608, L484_020124, L484_020172, L484_020204, L484_020585, L484_020602, L484_020636, L484_020722, L484_020810, L484_020841, L484_020997, L484_021050, L484_021100, L484_021218, L484_021357, L484_021607, L484_021770, L484_021833, L484_022036, L484_022232,
L484_022272, L484_022314, L484_022349, L484_022509, L484_022559, L484_022574, L484_022614, L484_022651, L484_022657, L484_022669, L484_022712, L484_023092, L484_023290, L484_023331, L484_023451, L484_023457, L484_023495, L484_023518, L484_023527, L484_023607, L484_023750, L484_023783, L484_023852, L484_023899, L484_023900,
L484_023953, L484_024062, L484_024121, L484_024143, L484_024152, L484_024160, L484_024197, L484_024292, L484_024293, L484_024334, L484_024644, L484_024793, L484_024814, L484_024879, L484_024936, L484_025028, L484_025069, L484_025107, L484_025168, L484_025321, L484_025440, L484_025580, L484_026137, L484_026168, L484_026233,
L484_026446, L484_026545, L484_026546, L484_026577, L484_026665, L484_026754, L484_026758, L484_026889, L484_026929, L484_027289, L484_027421, L484_027755, L484_027784
